LPS lipid A biosynthesis in Lentilactobacillus buchneri subsp. silagei CD034

Class: Bacterial outer membrane biogenesis. Proteins placed by automatic annotation (unreviewed entries).

Member: UDP-N-acetylglucosamine diphosphorylase (EC 2.7.7.23); glucosamine-1-phosphate N-acetyltransferase (EC 2.3.1.157). Genes: glmU (LBUCD034_1653, J9W2R9)
  N-acetyl-alpha-D-glucosamine 1-phosphate + UTP + H(+) = UDP-N-acetyl-alpha-D-glucosamine + diphosphate [RHEA:13509]
  alpha-D-glucosamine 1-phosphate + acetyl-CoA = N-acetyl-alpha-D-glucosamine 1-phosphate + CoA + H(+) [RHEA:13725]
